A KEGG organism pathway
Organism: Streptosporangium roseum (Prokaryotes > Bacteria > Actinomycetota > Streptosporangium)
Projected from a reference pathway through KEGG orthologs, so not all of it need apply to this organism.

Interactions and regulation (reference wiring, genes placed by orthology):
* Sros_1675 [MMAB] activates Cob(II)alamin by binding.
* Cobamide coenzyme activates Sros_3187 [MUT]/Sros_3188 [MUT].
* Cobamide coenzyme binds Sros_1698 [MMAA]/Sros_3189 [MMAA].
* Sros_1698 [MMAA]/Sros_3189 [MMAA] binds Sros_3187 [MUT]/Sros_3188 [MUT].

Genes:
* Sros_1675: ATP:cob(I)alamin adenosyltransferase [K00798; EC 2.5.1.17]
* Sros_1698: LAO/AO transport system ATPase [K07588; EC 3.6.5.-]
* Sros_3189: arginine/ornithine transport system ATPase [K07588; EC 3.6.5.-]
* Sros_3187: Methylmalonyl-CoA mutase [K01847; EC 5.4.99.2]
* Sros_3188: Methylmalonyl-CoA mutase [K01847; EC 5.4.99.2]
* Sros_2137: methionine synthase [K00548; EC 2.1.1.13]
* Sros_5917: methionine synthase [K00548; EC 2.1.1.13]

Name of this pathway: Cobalamin transport and metabolism - Streptosporangium roseum
KEGG pathway sro04980
Class: Organismal Systems > Digestive system
